ZNF212: predicted functional interactions
Reactome functional interaction network. Organism: Homo sapiens.

ZNF212 has a predicted functional interaction (classifier score) with CREB3L2 (0.91), DPF2 (0.91), GATA5 (0.90), HBP1 (0.91), IKZF4 (0.88), MTF1 (0.90), SAP30BP (0.91), SMARCA1 (0.90), SMARCA2 (0.89), ZBTB3 (0.95), ZBTB40 (0.88), ZNF141 (0.88), ZNF282 (0.94), ZNF3 (0.96), ZNF331 (0.94), ZNF398 (0.95), ZNF408 (0.93), ZNF746 (0.95), ZNF76 (0.90), ZNF777 (0.95), ZNF783 (0.89), ZZZ3 (0.91).